# Porphyrin metabolism - Pistricoccus aurantiacus
KEGG pathway paur00860
Organism: Pistricoccus aurantiacus (Prokaryotes > Bacteria > other Gammaproteobacteria > Pistricoccus)
Derived from the reference map by orthology, which does not show that the pathway is active here.
Class: Metabolism > Metabolism of cofactors and vitamins

Heme biosynthesis, plants and bacteria, glutamate => heme (module M00121, complete in this genome)
1. L-Glutamate => L-Glutamyl-tRNA(Glu). tRNA(Glu) + L-Glutamate + ATP <=> L-Glutamyl-tRNA(Glu) + Diphosphate + AMP (R05578, EC 6.1.1.17). Catalysed by glutamyl-tRNA synthetase: FGL86_10105.
2. L-Glutamyl-tRNA(Glu) => (S)-4-Amino-5-oxopentanoate. L-Glutamyl-tRNA(Glu) + NADPH + H+ <=> (S)-4-Amino-5-oxopentanoate + tRNA(Glu) + NADP+ (R04109, EC 1.2.1.70). Catalysed by glutamyl-tRNA reductase: FGL86_14935.
3. (S)-4-Amino-5-oxopentanoate => 5-Aminolevulinate. 5-Aminolevulinate <=> (S)-4-Amino-5-oxopentanoate (R02272, EC 5.4.3.8). Catalysed by glutamate-1-semialdehyde 2,1-aminomutase: hemL (FGL86_04205).
4. 5-Aminolevulinate => Porphobilinogen. 2 5-Aminolevulinate <=> Porphobilinogen + 2 H2O (R00036, EC 4.2.1.24). Catalysed by porphobilinogen synthase: hemB (FGL86_06755).
5. Porphobilinogen => Hydroxymethylbilane. 4 Porphobilinogen + H2O <=> Hydroxymethylbilane + 4 Ammonia (R00084, EC 2.5.1.61). Catalysed by hydroxymethylbilane synthase: hemC (FGL86_05105).
6. Hydroxymethylbilane => Uroporphyrinogen III. Hydroxymethylbilane <=> Uroporphyrinogen III + H2O (R03165, EC 4.2.1.75). Catalysed by uroporphyrinogen-III synthase: FGL86_05110.
7. Uroporphyrinogen III => Coproporphyrinogen III. Uroporphyrinogen III <=> Coproporphyrinogen III + 4 CO2 (R03197, EC 4.1.1.37). Catalysed by uroporphyrinogen decarboxylase: hemE (FGL86_04730).
8. Coproporphyrinogen III => Protoporphyrinogen IX. Coproporphyrinogen III + Oxygen <=> Protoporphyrinogen IX + 2 CO2 + 2 H2O (R03220, EC 1.3.3.3). Catalysed by coproporphyrinogen III oxidase: hemF (FGL86_01125). Alternatively: Coproporphyrinogen III + 2 S-Adenosyl-L-methionine <=> Protoporphyrinogen IX + 2 CO2 + 2 L-Methionine + 2 5'-Deoxyadenosine (R06895, EC 1.3.98.3). Catalysed by oxygen-independent coproporphyrinogen III oxidase: FGL86_08120, hemN (FGL86_09270).
9. Protoporphyrinogen IX => Protoporphyrin. Protoporphyrinogen IX + 3 Acceptor <=> Protoporphyrin + 3 Reduced acceptor (R12605, EC 1.3.99.-). Catalysed by protoporphyrinogen IX oxidase: hemJ (FGL86_04195).
10. Protoporphyrin => Heme. Protoporphyrin + Fe2+ <=> Heme + 2 H+ (R00310, EC 4.98.1.1). Catalysed by protoporphyrin/coproporphyrin ferrochelatase: FGL86_08290.

Further reactions
- Uroporphyrinogen III => Precorrin 2. 2 S-Adenosyl-L-methionine + Uroporphyrinogen III <=> 2 S-Adenosyl-L-homocysteine + Precorrin 2 (R03194, EC 2.1.1.107). Catalysed by uroporphyrin-III C-methyltransferase: cobA (FGL86_15465), cobA (FGL86_16655); uroporphyrin-III C-methyltransferase: FGL86_05115.
- Sirohydrochlorin => Cobalt-sirohydrochlorin. Sirohydrochlorin + Cobalt ion <=> Cobalt-sirohydrochlorin + 2 H+ (R05807, EC 4.99.1.3). Catalysed by sirohydrochlorin cobaltochelatase: FGL86_02285.
- Hydrogenobyrinate a,c diamide => Cob(II)yrinate a,c diamide. Hydrogenobyrinate a,c diamide + Cobalt ion + ATP + H2O <=> Cob(II)yrinate a,c diamide + Orthophosphate + ADP + H+ (R05227, EC 6.6.1.2). Catalysed by cobaltochelatase CobS: FGL86_00050; cobaltochelatase CobT: FGL86_00055.
- Cob(II)yrinate a,c diamide => Adenosyl cobyrinate a,c diamide. 2 ATP + 2 Cob(II)yrinate a,c diamide + [Reduced NADPH---hemoprotein reductase] <=> 2 Triphosphate + 2 Adenosyl cobyrinate a,c diamide + [Oxidized NADPH---hemoprotein reductase] (R12184, EC 2.5.1.17). Catalysed by cob(I)alamin adenosyltransferase: cobO (FGL86_11020).
- Coproporphyrin III => Fe-coproporphyrin III. Fe-coproporphyrin III + 2 H+ <=> Coproporphyrin III + Fe2+ (R11329, EC 4.99.1.9). Catalysed by protoporphyrin/coproporphyrin ferrochelatase: FGL86_08290.
- Siroheme => 12,18-Didecarboxysiroheme. Siroheme <=> 12,18-Didecarboxysiroheme + 2 CO2 (R12000, EC 4.1.1.111). Catalysed by siroheme decarboxylase: FGL86_16665, FGL86_16670, FGL86_16675, FGL86_16680.
- Cob(I)yrinate a,c diamide => Adenosyl cobyrinate a,c diamide. Cob(I)yrinate a,c diamide + ATP <=> Adenosyl cobyrinate a,c diamide + Triphosphate (R05220, EC 2.5.1.17). Catalysed by cob(I)alamin adenosyltransferase: cobO.
- Uroporphyrinogen I => Coproporphyrinogen I. Uroporphyrinogen I <=> Coproporphyrinogen I + 4 CO2 (R04972, EC 4.1.1.37). Catalysed by uroporphyrinogen decarboxylase: hemE.
- Fe2+ => Fe3+. Oxygen + 4 Fe2+ + 4 H+ <=> 4 Fe3+ + 2 H2O (R00078, EC 1.16.3.1). Catalysed by bacterioferritin: bfr (FGL86_01230), FGL86_03050.
- Heme => Heme O. Heme + H2O + trans,trans-Farnesyl diphosphate <=> Heme O + Diphosphate (R07411, EC 2.5.1.141). Catalysed by heme o synthase: cyoE (FGL86_09870), FGL86_12990.
- Heme O => Heme A. Heme O + H2O + 2 Acceptor <=> Heme A + 2 Reduced acceptor (R07412, EC 1.17.99.9). Catalysed by heme a synthase: FGL86_12985.
- Dihydro-heme d1 => Heme d1. Dihydro-heme d1 + Acceptor <=> Heme d1 + Reduced acceptor (R12698). Catalysed by dihydro-heme d1 dehydrogenase: FGL86_16650.
- Cob(I)alamin => Cobamide coenzyme. ATP + Cob(I)alamin <=> Triphosphate + Cobamide coenzyme (R01492, EC 2.5.1.17). Catalysed by cob(I)alamin adenosyltransferase: cobO.
- Cobinamide => Adenosyl cobinamide. ATP + Cobinamide <=> Triphosphate + Adenosyl cobinamide (R07268, EC 2.5.1.17). Catalysed by cob(I)alamin adenosyltransferase: cobO.

Modules complete in this genome
- Heme biosynthesis, plants and bacteria, glutamate => heme (M00121)
